Xylogalacturonan biosynthesis

Organism: Cucumis melo
Source: Plant Reactome R-CML-5655010; GO: xylogalacturonan metabolic process (GO:0010398)

Inferred computationally, by protein orthology, from the curated rice pathway; names of forms and residue numbers follow that pathway's proteins.

Part of: Carbohydrate metabolism

Steps:

1. homogalacturonan + UDP-xyl => xylogalacturonan + UDP
Equation: homogalacturonan + UDP-Xyl → xylogalacturonan + UDP
Takes place in: Golgi lumen
Catalyst: xylosyltransferase, UDP-xylosyltransferase activity
Where:
  UDP-Xyl = UDP-alpha-D-xylose(2-)
  xylosyltransferase = any of Homologues of XGD like (LOC_Os06g46700), Homologues of XGD like (LOC_Os07g09050)
  Homologues of XGD like (LOC_Os06g46700) = any of LOC103487410, MELO3C004467.2
  Homologues of XGD like (LOC_Os07g09050) = any of LOC103500858, MELO3C022137.2

Participating genes (4): LOC103487410, LOC103500858, MELO3C004467.2, MELO3C022137.2